7,8-dihydroneopterin triphosphate biosynthesis in Eudyptes chrysocome

Class: Cofactor biosynthesis. Proteins placed by automatic annotation (unreviewed entries).

Sub-pathway: 7,8-dihydroneopterin triphosphate from GTP
Step 1 of 1: GTP cyclohydrolase I (EC 3.5.4.16). Genes: GCH1 (FQV12_0013414, A0A8J4KWR4)
  GTP + H2O = 7,8-dihydroneopterin 3'-triphosphate + formate + H(+) [RHEA:17473]
